# Protein homeostasis > ubiquitin-proteasome system > 26S proteasome > 19S regulatory particle > ATPase components > regulatory component RPT6

Organism: Eragrostis curvula
Source: MapMan bin assignment (PLAZA 5.0)

Genes assigned to this bin (2):
- EJB05_24757
- EJB05_41450

Identifier: 19.2.5.2.1.6
Parent bin: Protein homeostasis > ubiquitin-proteasome system > 26S proteasome > 19S regulatory particle > ATPase components
